Organism: Streptococcus pneumoniae Taiwan19F-14
Source: SPNE487213Cyc 17.0 (computationally predicted pathway/genome database)

Reaction steps:
1. H+ + L-arginine => CO2 + agmatine (EC 4.1.1.19)
   enzyme: arginine decarboxylase, encoded by SPT_1284; located in cytoplasm
2. H2O + agmatine => H+ + ammonia + N-carbamoylputrescine (EC 3.5.3.12)
   enzyme: agmatine deiminase, encoded by aguA (SPT_1278); located in cytoplasm
3. H+ + N-carbamoylputrescine + H2O => putrescine + CO2 + ammonia (EC 3.5.1.53)
   enzyme: N-carbamoylputrescine amidase, encoded by aguB (SPT_1277); located in cytoplasm

Genes (3): SPT_1284, aguA, aguB

Pathway name: arginine degradation IV (arginine decarboxylase/agmatine deiminase pathway)

Identifier: ARGDEG-III-PWY
Pathway class: Arginine Degradation
Evidence: computational
